A KEGG organism pathway
Organism: Mucilaginibacter celer (Prokaryotes > Bacteria > Bacteroidota > Mucilaginibacter)
Derived from the reference map by orthology, which does not show that the pathway is active here.

Reaction sequence 1:
Step 1: alpha-D-Glucose => alpha-D-Glucose 6-phosphate. ATP + alpha-D-Glucose <=> ADP + alpha-D-Glucose 6-phosphate (R01786, EC 2.7.1.2). Catalysed by glucokinase: HYN43_011740, HYN43_010190, HYN43_025665. Alternatively: Polyphosphate + alpha-D-Glucose <=> Polyphosphate + alpha-D-Glucose 6-phosphate (R02189, EC 2.7.1.63). Catalysed by polyphosphate glucokinase: HYN43_025020.
Step 2: alpha-D-Glucose 6-phosphate <=> D-Fructose 6-phosphate (R13199, EC 5.3.1.9). Catalysed by glucose-6-phosphate isomerase: HYN43_027265.
Step 3: D-Fructose 6-phosphate => D-Fructose 1,6-bisphosphate. ATP + D-Fructose 6-phosphate <=> ADP + D-Fructose 1,6-bisphosphate (R00756, EC 2.7.1.11). Catalysed by 6-phosphofructokinase 1: pfkA (HYN43_025235), pfkA (HYN43_016580).
Step 4: D-Fructose 1,6-bisphosphate <=> Glycerone phosphate + D-Glyceraldehyde 3-phosphate (R01068, EC 4.1.2.13). Catalysed by fructose-bisphosphate aldolase, class I: HYN43_008780, HYN43_006165; fructose-bisphosphate aldolase, class II: HYN43_010875.
Step 5: Glycerone phosphate <=> D-Glyceraldehyde 3-phosphate. D-Glyceraldehyde 3-phosphate <=> Glycerone phosphate (R01015, EC 5.3.1.1). Catalysed by triosephosphate isomerase (TIM): HYN43_012585.
Step 6: D-Glyceraldehyde 3-phosphate <=> 3-Phospho-D-glyceroyl phosphate. D-Glyceraldehyde 3-phosphate + Orthophosphate + NAD+ <=> 3-Phospho-D-glyceroyl phosphate + NADH + H+ (R01061, EC 1.2.1.12). Catalysed by glyceraldehyde 3-phosphate dehydrogenase (phosphorylating): gap (HYN43_016590), gap (HYN43_018780), gap (HYN43_011280).
Step 7: 3-Phospho-D-glyceroyl phosphate <=> 3-Phospho-D-glycerate. ATP + 3-Phospho-D-glycerate <=> ADP + 3-Phospho-D-glyceroyl phosphate (R01512, EC 2.7.2.3). Catalysed by phosphoglycerate kinase: pgk (HYN43_018765).
Step 8: 3-Phospho-D-glycerate <=> 2-Phospho-D-glycerate. 2-Phospho-D-glycerate <=> 3-Phospho-D-glycerate (R01518, EC 5.4.2.11, 5.4.2.12). Catalysed by 2,3-bisphosphoglycerate-dependent phosphoglycerate mutase: HYN43_009930; 2,3-bisphosphoglycerate-independent phosphoglycerate mutase: HYN43_017615.
Step 9: 2-Phospho-D-glycerate <=> Phosphoenolpyruvate. 2-Phospho-D-glycerate <=> Phosphoenolpyruvate + H2O (R00658, EC 4.2.1.11). Catalysed by enolase 1/2/3: HYN43_028540.
Step 10: Phosphoenolpyruvate => Pyruvate. ATP + Pyruvate <=> ADP + Phosphoenolpyruvate (R00200, EC 2.7.1.40). Catalysed by pyruvate kinase: pyk (HYN43_025645).

Reaction sequence 2:
Step 1: Oxaloacetate => Phosphoenolpyruvate. ATP + Oxaloacetate <=> ADP + Phosphoenolpyruvate + CO2 (R00341, EC 4.1.1.49). Catalysed by phosphoenolpyruvate carboxykinase (ATP): pckA (HYN43_002355).
Step 2: Phosphoenolpyruvate <=> 2-Phospho-D-glycerate. Reaction R00658 (HYN43_028540), as in step 9 of reaction sequence 1.
Step 3: 2-Phospho-D-glycerate <=> 3-Phospho-D-glycerate. Reaction R01518 (HYN43_009930, HYN43_017615), as in step 8 of reaction sequence 1.
Step 4: 3-Phospho-D-glycerate <=> 3-Phospho-D-glyceroyl phosphate. Reaction R01512 (pgk), as in step 7 of reaction sequence 1.
Step 5: 3-Phospho-D-glyceroyl phosphate <=> D-Glyceraldehyde 3-phosphate. Reaction R01061 (gap), as in step 6 of reaction sequence 1.
Step 6: D-Glyceraldehyde 3-phosphate <=> Glycerone phosphate. Reaction R01015 (HYN43_012585), as in step 5 of reaction sequence 1.
Step 7: Glycerone phosphate + D-Glyceraldehyde 3-phosphate <=> D-Fructose 1,6-bisphosphate. Reaction R01068 (HYN43_008780, HYN43_006165, HYN43_010875), as in step 4 of reaction sequence 1.
Step 8: D-Fructose 1,6-bisphosphate => D-Fructose 6-phosphate. D-Fructose 1,6-bisphosphate + H2O <=> D-Fructose 6-phosphate + Orthophosphate (R00762, EC 3.1.3.11). Catalysed by fructose-1,6-bisphosphatase I: HYN43_002335.

Reaction sequence 3:
Step 1: Pyruvate + Thiamin diphosphate => 2-(alpha-Hydroxyethyl)thiamine diphosphate. Pyruvate + Thiamin diphosphate <=> 2-(alpha-Hydroxyethyl)thiamine diphosphate + CO2 (R00014, EC 1.2.4.1). Catalysed by pyruvate dehydrogenase E1 component subunit alpha: pdhA (HYN43_026045); pyruvate dehydrogenase E1 component subunit beta: HYN43_026240.
Step 2: 2-(alpha-Hydroxyethyl)thiamine diphosphate + Enzyme N6-(lipoyl)lysine <=> [Dihydrolipoyllysine-residue acetyltransferase] S-acetyldihydrolipoyllysine + Thiamin diphosphate (R03270, EC 1.2.4.1). Catalysed by pyruvate dehydrogenase E1 component subunit alpha: pdhA; pyruvate dehydrogenase E1 component subunit beta: HYN43_026240.
Step 3: [Dihydrolipoyllysine-residue acetyltransferase] S-acetyldihydrolipoyllysine <=> Acetyl-CoA + Enzyme N6-(dihydrolipoyl)lysine. Acetyl-CoA + Enzyme N6-(dihydrolipoyl)lysine <=> CoA + [Dihydrolipoyllysine-residue acetyltransferase] S-acetyldihydrolipoyllysine (R02569, EC 2.3.1.12). Catalysed by pyruvate dehydrogenase E2 component (dihydrolipoyllysine-residue acetyltransferase): HYN43_026050.
- Alternative to steps 1-3: Pyruvate => Acetyl-CoA. Pyruvate + CoA + NAD+ <=> Acetyl-CoA + CO2 + NADH + H+ (R00209, EC 1.2.1.104). Catalysed by pyruvate dehydrogenase E1 component subunit alpha: pdhA; pyruvate dehydrogenase E1 component subunit beta: HYN43_026240; dihydrolipoyl dehydrogenase: lpdA (HYN43_019585), lpdA (HYN43_015660), lpdA (HYN43_002825); pyruvate dehydrogenase E2 component (dihydrolipoyllysine-residue acetyltransferase): HYN43_026050.
Step 4: Enzyme N6-(dihydrolipoyl)lysine <=> Enzyme N6-(lipoyl)lysine. Enzyme N6-(dihydrolipoyl)lysine + NAD+ <=> Enzyme N6-(lipoyl)lysine + NADH + H+ (R07618, EC 1.8.1.4). Catalysed by dihydrolipoyl dehydrogenase: lpdA.

Further reactions:
- alpha-D-Glucose <=> beta-D-Glucose (R01602, EC 5.1.3.3). Catalysed by aldose 1-epimerase: HYN43_004845, HYN43_000750, HYN43_028785.
- beta-D-Glucose => beta-D-Glucose 6-phosphate. ATP + beta-D-Glucose <=> ADP + beta-D-Glucose 6-phosphate (R01600, EC 2.7.1.2). Catalysed by glucokinase: HYN43_011740, HYN43_010190, HYN43_025665.
- beta-D-Glucose => beta-D-Glucose 6-phosphate. Polyphosphate + beta-D-Glucose <=> Polyphosphate + beta-D-Glucose 6-phosphate (R02187, EC 2.7.1.63). Catalysed by polyphosphate glucokinase: HYN43_025020.
- alpha-D-Glucose 6-phosphate <=> beta-D-Glucose 6-phosphate (R02739, EC 5.3.1.9). Catalysed by glucose-6-phosphate isomerase: HYN43_027265.
- alpha-D-Glucose 6-phosphate <=> beta-D-Fructose 6-phosphate (R02740, EC 5.3.1.9). Catalysed by glucose-6-phosphate isomerase: HYN43_027265.
- D-Glyceraldehyde 3-phosphate => 3-Phospho-D-glycerate. D-Glyceraldehyde 3-phosphate + NADP+ + H2O <=> 3-Phospho-D-glycerate + NADPH + H+ (R01058, EC 1.2.1.9). Catalysed by glyceraldehyde-3-phosphate dehydrogenase (NADP+): HYN43_022250.
- Acetate => Acetyl-CoA. ATP + Acetate + CoA <=> AMP + Diphosphate + Acetyl-CoA (R00235, EC 6.2.1.1). Catalysed by acetyl-CoA synthetase: acs (HYN43_021770).
- Acetaldehyde <=> Acetate. Acetaldehyde + NAD+ + H2O <=> Acetate + NADH + H+ (R00710, EC 1.2.1.3). Catalysed by aldehyde dehydrogenase (NAD+): HYN43_003120, HYN43_008665.
- Ethanol <=> Acetaldehyde. Ethanol + NADP+ <=> Acetaldehyde + NADPH + H+ (R00746, EC 1.1.1.2). Catalysed by alcohol dehydrogenase (NADP+): HYN43_021080.
- Ethanol <=> Acetaldehyde. Ethanol + NAD+ <=> Acetaldehyde + NADH + H+ (R00754, EC 1.1.1.1). Catalysed by S-(hydroxymethyl)glutathione dehydrogenase / alcohol dehydrogenase: HYN43_007870; alcohol dehydrogenase, propanol-preferring: adhP (HYN43_007495).
- D-Glucose 1-phosphate => alpha-D-Glucose. D-Glucose 1-phosphate + H2O <=> alpha-D-Glucose + Orthophosphate (R00947, EC 3.1.3.10). Catalysed by glucose-1-phosphatase: HYN43_008635.
- D-Glucose 1-phosphate <=> alpha-D-Glucose 6-phosphate (R00959, EC 5.4.2.2). Catalysed by phosphoglucomutase: HYN43_010435.

The pathway described above: Glycolysis / Gluconeogenesis - Mucilaginibacter celer
KEGG pathway muh00010
Class: Metabolism > Carbohydrate metabolism

Modules complete in this genome:
- Glycolysis, core module involving three-carbon compounds (M00002)
- Gluconeogenesis, oxaloacetate => fructose-6P (M00003)
- Glycolysis (Embden-Meyerhof pathway), glucose => pyruvate (M00001)
- Pyruvate oxidation, pyruvate => acetyl-CoA (M00307)
